Organism: Actinidia chinensis
Source: MapMan bin assignment (PLAZA 5.0)

Genes assigned to this bin (1):
- Actinidia06272

MapMan bin: Cell cycle organisation > mitosis and meiosis > meiotic recombination > meiotic crossover > class II interference-insensitive crossover pathway > MUS81-dependent pathway > MUS81-EME1 Holliday junction cleavage heterodimer > component MUS81
Identifier: 13.3.5.5.2.1.1.1
Parent bin: Cell cycle organisation > mitosis and meiosis > meiotic recombination > meiotic crossover > class II interference-insensitive crossover pathway > MUS81-dependent pathway > MUS81-EME1 Holliday junction cleavage heterodimer
